Organism: Glycine max
Source: MapMan bin assignment (MapMan store resource 533)

Genes assigned to this bin (4):
LOC100795734, LOC100799839, LOC100805119, LOC547738

MapMan bin: Protein modification > phosphorylation > CMGC protein kinase superfamily > CDK protein kinase families > protein kinase (CDKB)
Identifier: 18.4.3.1.2
Parent bin: Protein modification > phosphorylation > CMGC protein kinase superfamily > CDK protein kinase families
